# RNA processing > RNA 5'-end capping > CBP80-CBP20 mRNA Cap-Binding complex (CBC)

Organism: Vaccinium macrocarpon
Source: MapMan bin assignment (PLAZA 5.0)

RNA processing > RNA 5'-end capping > CBP80-CBP20 mRNA Cap-Binding complex (CBC) > component CBP80 (1):
vmacro09771

RNA processing > RNA 5'-end capping > CBP80-CBP20 mRNA Cap-Binding complex (CBC) > component CBP20 (1):
vmacro09002

Identifier: 16.1.3
Parent bin: RNA processing > RNA 5'-end capping
Child terms with annotated genes: RNA processing > RNA 5'-end capping > CBP80-CBP20 mRNA Cap-Binding complex (CBC) > component CBP80 (1); RNA processing > RNA 5'-end capping > CBP80-CBP20 mRNA Cap-Binding complex (CBC) > component CBP20 (1)
